MapMan bin: Polyamine metabolism > spermidine biosynthesis > spermidine synthase
Species: Populus trichocarpa
Database: MapMan bin assignment (PLAZA 5.0)
Identifier: 8.2.2
Parent bin: Polyamine metabolism > spermidine biosynthesis

Genes assigned to this bin (2):
- LOC7459055 (spermidine synthase 1)
- LOC7471485 (spermidine synthase 1)
